9913 (GEMsforTrophicLevels): Beta oxidation of unsaturated fatty acids (n-7) (peroxisomal)
Organism: Bos taurus
8 reactions and 9 genes.

1. HMR_3356, EC 1.3.3.6
   (13Z)-eicosenoyl-CoA + O2 -> H2O2 + trans,cis-2,13-eicosadienoyl-CoA  (peroxisome)
   Genes: ACOX3 or ACOX1

2. HMR_3357, EC 4.2.1.17
   H2O + trans,cis-2,13-eicosadienoyl-CoA -> 3(S)-hydroxy-13-cis-eicosenoyl-CoA  (peroxisome)
   Genes: ECI1 and HADHA and ECI2 and EHHADH

3. HMR_3358, EC 1.1.1.35, 1.1.1.211
   3(S)-hydroxy-13-cis-eicosenoyl-CoA + NAD+ -> 3-oxo-13-cis-eicosenoyl-CoA + H+ + NADH  (peroxisome)
   Genes: HSD17B4 and ACAA1 and EHHADH

4. HMR_3359, EC 2.3.1.16
   3-oxo-13-cis-eicosenoyl-CoA + CoA -> acetyl-CoA + cis-vaccenoyl-CoA  (peroxisome)
   Genes: ACAA1 and MYO5B

5. HMR_3360, EC 1.3.3.6
   cis-vaccenoyl-CoA + O2 -> H2O2 + trans,cis-octadeca-2,11-dienoyl-CoA  (peroxisome)
   Genes: ACOX3 or ACOX1

6. HMR_3361, EC 4.2.1.17
   H2O + trans,cis-octadeca-2,11-dienoyl-CoA -> (S)-3-hydroxy-11-cis-octadecenoyl-CoA  (peroxisome)
   Genes: ECI1 and HADHA and ECI2 and EHHADH

7. HMR_3362, EC 1.1.1.35, 1.1.1.211
   (S)-3-hydroxy-11-cis-octadecenoyl-CoA + NAD+ -> 3-oxo-11-cis-octadecenoyl-CoA + H+ + NADH  (peroxisome)
   Genes: HSD17B4 and ACAA1 and EHHADH

8. HMR_3363, EC 2.3.1.16
   3-oxo-11-cis-octadecenoyl-CoA + CoA -> acetyl-CoA + palmitoleoyl-CoA  (peroxisome)
   Genes: ACAA1 and MYO5B

Genes: ACOX3, ACOX1, ECI1, HADHA, ECI2, EHHADH, HSD17B4, ACAA1, MYO5B